Glycerophospholipid metabolism in Adlercreutzia hattorii

Class: Membrane lipid metabolism. Proteins placed by automatic annotation (unreviewed entries).

Member: glycerol-3-phosphate dehydrogenase [NAD(P)(+)] (EC 1.1.1.94); glycerol-3-phosphate dehydrogenase (NAD(+)) (EC 1.1.1.8). Genes: gpsA (ADCFC_13890, A0A6F8SLX5)
  sn-glycerol 3-phosphate + NAD(+) = dihydroxyacetone phosphate + NADH + H(+) [RHEA:11092]
  sn-glycerol 3-phosphate + NADP(+) = dihydroxyacetone phosphate + NADPH + H(+) [RHEA:11096]
